Valine, leucine, and isoleucine metabolism in Nitrosomonas ureae Nm10
Subsystem of EMBL GEMs Nitrosomonas ureae Nm10, a genome-scale metabolic model of Nitrosomonas ureae Nm10. It holds 15 reactions and 10 genes.
The model file names no subsystems; reactions are grouped by the subsystem or pathway that their identifiers have in BiGG, VMH, KEGG or MetaCyc, so a group may be only a fragment of its pathway.

- H+ + 2 Pyruvate => (S)-2-Acetolactate + CO2 in the cytosol. Acetolactate synthase (EC 2.2.1.6), encoded by WP_062559148.1 and WP_062559149.1.
- (R)-2,3-Dihydroxy-3-methylbutanoate + NADP+ <=> (S)-2-Acetolactate + H+ + NADPH in the cytosol. Ketol-acid reductoisomerase (2,3-dihydroxy-3-methylbutanoate) (EC 1.1.1.86), encoded by WP_062559150.1.
- (R)-2,3-Dihydroxy-3-methylbutanoate => 3-Methyl-2-oxobutanoate + H2O in the cytosol. Dihydroxy-acid dehydratase (2,3-dihydroxy-3-methylbutanoate) (EC 4.2.1.9), encoded by WP_062557522.1.
- 3-Methyl-2-oxobutanoate + Acetyl-CoA + H2O => 3-Carboxy-3-hydroxy-4-methylpentanoate + CoA + H+ in the cytosol. 2-isopropylmalate synthase (EC 2.3.3.13), encoded by WP_062559153.1.
- 2-Isopropylmaleate + H2O <=> 3-Carboxy-3-hydroxy-4-methylpentanoate in the cytosol. 2-isopropylmalate hydratase (EC 4.2.1.33), encoded by WP_062557751.1 and WP_062557752.1.
- 2-Oxoglutarate + L-Valine <=> 3-Methyl-2-oxobutanoate + L-Glutamate in the cytosol. Valine transaminase (EC 2.6.1.6), encoded by WP_062557627.1.
- 2-Oxoglutarate + L-Isoleucine <=> (S)-3-Methyl-2-oxopentanoate + L-Glutamate in the cytosol. Isoleucine transaminase (EC 2.6.1.42), encoded by WP_062557627.1.
- 4-Methyl-2-oxopentanoate + L-Glutamate => 2-Oxoglutarate + L-Leucine in the cytosol. Leucine transaminase (irreversible) (EC 2.6.1.67), encoded by WP_062557627.1.
- 3-Carboxy-2-hydroxy-4-methylpentanoate + NAD+ => 3-Carboxy-4-methyl-2-oxopentanoate + H+ + NADH in the cytosol. 3-isopropylmalate dehydrogenase (EC 1.1.1.85), encoded by WP_062557750.1.
- 3-Carboxy-4-methyl-2-oxopentanoate + H+ => 4-Methyl-2-oxopentanoate + CO2 in the cytosol. 2-Oxo-4-methyl-3-carboxypentanoate decarboxylation (EC 1.1.1.85), spontaneous (no gene).
- 3-Carboxy-2-hydroxy-4-methylpentanoate <=> 2-Isopropylmaleate + H2O in the cytosol. 3-isopropylmalate dehydratase (EC 4.2.1.33), encoded by WP_062557751.1 and WP_062557752.1.
- L-Threonine => 2-Oxobutanoate + Ammonium in the cytosol. L-threonine deaminase (EC 4.3.1.19), encoded by WP_062558143.1.
- 2-Oxobutanoate + H+ + Pyruvate => (S)-2-Aceto-2-hydroxybutanoate + CO2 in the cytosol. 2-aceto-2-hydroxybutanoate synthase (EC 2.2.1.6), encoded by WP_062559148.1 and WP_062559149.1.
- (S)-2-Aceto-2-hydroxybutanoate + H+ + NADPH <=> (R)-2,3-Dihydroxy-3-methylpentanoate + NADP+ in the cytosol. Ketol-acid reductoisomerase (2-Acetolactate) (EC 1.1.1.86), encoded by WP_062559150.1.
- (R)-2,3-Dihydroxy-3-methylpentanoate => (S)-3-Methyl-2-oxopentanoate + H2O in the cytosol. Dihydroxy-acid dehydratase (2,3-dihydroxy-3-methylpentanoate) (EC 4.2.1.9), encoded by WP_062557522.1.

Genes: WP_062559148.1, WP_062559149.1, WP_062557522.1, WP_062557627.1, WP_062557750.1, WP_062557751.1, WP_062557752.1, WP_062559153.1, WP_062559150.1, WP_062558143.1